Thiamine diphosphate biosynthesis in Herbidospora solisilvae

Class: Cofactor biosynthesis. Proteins placed by automatic annotation (unreviewed entries).

Sub-pathway: 4-amino-2-methyl-5-diphosphomethylpyrimidine from 5-amino-1-(5-phospho-D-ribosyl)imidazole
Step 2 of 3: hydroxymethylpyrimidine kinase (EC 2.7.1.49); phosphooxymethylpyrimidine kinase (EC 2.7.4.7). Genes: thiD (GT755_23870, A0A7C9NK95)
  4-amino-5-hydroxymethyl-2-methylpyrimidine + ATP = 4-amino-2-methyl-5-(phosphooxymethyl)pyrimidine + ADP + H(+) [RHEA:23096]
  4-amino-2-methyl-5-(phosphooxymethyl)pyrimidine + ATP = 4-amino-2-methyl-5-(diphosphooxymethyl)pyrimidine + ADP [RHEA:19893]

Sub-pathway: thiamine phosphate from 4-amino-2-methyl-5-diphosphomethylpyrimidine and 4-methyl-5-(2-phosphoethyl)-thiazole
Step 1 of 1: thiamine phosphate synthase (EC 2.5.1.3). Genes: thiE (GT755_13745, A0A7C9J2H6)
  2-(2-carboxy-4-methylthiazol-5-yl)ethyl phosphate + 4-amino-2-methyl-5-(diphosphooxymethyl)pyrimidine + 2 H(+) = thiamine phosphate + CO2 + diphosphate [RHEA:47848]
  4-methyl-5-(2-phosphooxyethyl)-thiazole + 4-amino-2-methyl-5-(diphosphooxymethyl)pyrimidine + H(+) = thiamine phosphate + diphosphate [RHEA:22328]
  2-[(2R,5Z)-2-carboxy-4-methylthiazol-5(2H)-ylidene]ethyl phosphate + 4-amino-2-methyl-5-(diphosphooxymethyl)pyrimidine + 2 H(+) = thiamine phosphate + CO2 + diphosphate [RHEA:47844]

Sub-pathway: thiamine diphosphate from thiamine phosphate
Step 1 of 1: thiamine-phosphate kinase (EC 2.7.4.16). Genes: thiL (GT755_23860, A0A7C9N2S1)
  thiamine phosphate + ATP = thiamine diphosphate + ADP [RHEA:15913]

Not placed at a step:
Member: glycine oxidase (EC 1.4.3.19). Genes: thiO (GT755_13760, A0A7C9N161)
  glycine + O2 + H2O = glyoxylate + H2O2 + NH4(+) [RHEA:11532]
Member: tRNA uracil 4-sulfurtransferase (EC 2.8.1.4). Genes: thiI (GT755_13850, A0A7C9J2H8)
  [ThiI sulfur-carrier protein]-S-sulfanyl-L-cysteine + a uridine in tRNA + 2 reduced [2Fe-2S]-[ferredoxin] + ATP + H(+) = [ThiI sulfur-carrier protein]-L-cysteine + a 4-thiouridine in tRNA + 2 oxidized [2Fe-2S]-[ferredoxin] + AMP + diphosphate [RHEA:24176]
  [ThiS sulfur-carrier protein]-C-terminal Gly-Gly-AMP + S-sulfanyl-L-cysteinyl-[cysteine desulfurase] + AH2 = [ThiS sulfur-carrier protein]-C-terminal-Gly-aminoethanethioate + L-cysteinyl-[cysteine desulfurase] + A + AMP + 2 H(+) [RHEA:43340]
Member: thiazole synthase (EC 2.8.1.10). Genes: thiG (GT755_13770, A0A7C9MX17)
  [ThiS sulfur-carrier protein]-C-terminal-Gly-aminoethanethioate + 2-iminoacetate + 1-deoxy-D-xylulose 5-phosphate = [ThiS sulfur-carrier protein]-C-terminal Gly-Gly + 2-[(2R,5Z)-2-carboxy-4-methylthiazol-5(2H)-ylidene]ethyl phosphate + 2 H2O + H(+) [RHEA:26297]
Member: aminopyrimidine aminohydrolase (EC 3.5.99.2). Genes: tenA (GT755_00775, A0A7C9NEG1)
  4-amino-5-aminomethyl-2-methylpyrimidine + H2O = 4-amino-5-hydroxymethyl-2-methylpyrimidine + NH4(+) [RHEA:31799]
  thiamine + H2O = 5-(2-hydroxyethyl)-4-methylthiazole + 4-amino-5-hydroxymethyl-2-methylpyrimidine + H(+) [RHEA:17509]
